alpha-Linolenic acid metabolism - Solicola gregarius
KEGG pathway sgrg00592
Organism: Solicola gregarius (Prokaryotes > Bacteria > Actinomycetota > Solicola)
Derived from the reference map by orthology, which does not show that the pathway is active here.
Class: Metabolism > Lipid metabolism

Reactions
  OPC8-CoA => trans-2-Enoyl-OPC8-CoA. OPC8-CoA + FAD <=> trans-2-Enoyl-OPC8-CoA + FADH2 (R07888, EC 1.3.3.6). Catalysed by acyl-CoA oxidase: L0C25_08210.
  OPC6-CoA => trans-2-Enoyl-OPC6-CoA. OPC6-CoA + FAD <=> trans-2-Enoyl-OPC6-CoA + FADH2 (R07892, EC 1.3.3.6). Catalysed by acyl-CoA oxidase: L0C25_08210.
  OPC4-CoA => trans-2-Enoyl-OPC4-CoA. OPC4-CoA + FAD <=> trans-2-Enoyl-OPC4-CoA + FADH2 (R07896, EC 1.3.3.6). Catalysed by acyl-CoA oxidase: L0C25_08210.
